Disease: Hemifacial Myohyperplasia
Species: Mus musculus
Database: Rat Genome Database disease ontology annotations
Identifier: DOID:9008475
Synonyms: Hypertrophy and asymmetry of the facial muscles
Parent terms: is a Facial Asymmetry
Evidence codes: ISO sequence orthology

Genes annotated directly (1):
- Pik3ca (phosphatidylinositol-4,5-bisphosphate 3-kinase catalytic subunit alpha): ISO from OMIM; ISO from ClinVar PMID:25741868
